CTP biosynthesis via de novo pathway in Ramphastos sulfuratus

Class: Pyrimidine metabolism. Proteins placed by automatic annotation (unreviewed entries).

Sub-pathway: CTP from UDP
Step 2 of 2: CTP synthase (glutamine hydrolyzing) (EC 6.3.4.2). Genes: Ctps2 (RAMSUL_R13619, A0A852BV74), Ctps1 (RAMSUL_R01022, A0A852CAF9)
  UTP + L-glutamine + ATP + H2O = CTP + L-glutamate + ADP + phosphate + 2 H(+) [RHEA:26426]
